CDP-diacylglycerol biosynthesis in Maribacter cobaltidurans

Class: Phospholipid metabolism. Proteins placed by automatic annotation (unreviewed entries).

Sub-pathway: CDP-diacylglycerol from sn-glycerol 3-phosphate
Step 3 of 3: phosphatidate cytidylyltransferase (EC 2.7.7.41). Genes: CJ263_14115 (A0A223V8E5)
  a 1,2-diacyl-sn-glycero-3-phosphate + CTP + H(+) = a CDP-1,2-diacyl-sn-glycerol + diphosphate [RHEA:16229]
